Pathway: Taurine and hypotaurine metabolism - Tenuifilum thalassicum
KEGG pathway ttz00430
Organism: Tenuifilum thalassicum (Prokaryotes > Bacteria > Bacteroidota > Tenuifilum)
Projected from a reference pathway through KEGG orthologs, so not all of it need apply to this organism.
Class: Metabolism > Metabolism of other amino acids

Reactions
  Acetyl phosphate <=> Acetate. ATP + Acetate <=> ADP + Acetyl phosphate (R00315, EC 2.7.2.1). Catalysed by acetate kinase: FHG85_06520.
  Taurine => 5-L-Glutamyl-taurine. (5-L-Glutamyl)-peptide + Taurine <=> Peptide + 5-L-Glutamyl-taurine (R01687, EC 2.3.2.2). Catalysed by gamma-glutamyltranspeptidase / glutathione hydrolase: ggt (FHG85_07635).
  L-Alanine <=> Pyruvate. L-Alanine + NAD+ + H2O <=> Pyruvate + Ammonia + NADH + H+ (R00396, EC 1.4.1.1). Catalysed by alanine dehydrogenase: FHG85_01185.
